Organism: Plasmodium falciparum

Inferred computationally, by protein orthology, from the curated human pathway; names of forms and residue numbers follow that pathway's proteins.

Steps (the source gives no order):

(1) acetyl-CoA + L-aspartate => CoA + H(+) + N-acetyl-L-aspartate
Reaction: Ac-CoA + L-Asp => CoA + H+ + NAASP
Takes place in: mitochondrial matrix
Enzyme or catalyst: NAT8L (PF3D7_1437000), L-aspartate N-acetyltransferase activity (EC 2.3.1.17)
Where:
  Ac-CoA = acetyl-CoA(4-)
  L-Asp = L-aspartate(1-)
  CoA = coenzyme A(4-)
  NAASP = N-acetyl-L-aspartate(2-)
PMID: 19807691, 24155240, 27045997

(2) aspartate + glutamine + ATP <=> asparagine + glutamate + AMP + pyrophosphate [ASNS]
Reaction: ATP + L-Asp + L-Gln + H2O => L-Glu + AMP + H+ + PPi + L-Asn
Takes place in: cytosol
Enzyme or catalyst: ASNS dimer, asparagine synthase (glutamine-hydrolyzing) activity (EC 6.3.5.4)
Where:
  L-Gln = L-glutamine zwitterion
  L-Glu = L-glutamate(1-)
  L-Asn = L-asparagine zwitterion
  ASNS dimer = complex of 2 ASNS (PF3D7_0309500)
PMID: 2564390
Leads on, in another pathway, to: PPA1 hydrolyzes pyrophosphate to orthophosphate

(3) GOT2 dimer transaminates L-Asp
Reaction: 2OG + L-Asp => OA + Glu
Takes place in: mitochondrial matrix
Enzyme or catalyst: GOT2 dimer, L-aspartate:2-oxoglutarate transaminase activity (EC 2.6.1.1)
Where:
  2OG = 2-oxoglutarate(2-)
  OA = oxaloacetate(2-)
  Glu = L-glutamate(1-)
  GOT2 dimer = complex of 2 PXLP-K279-GOT2 homologue O96142
  PXLP-K279-GOT2 homologue O96142: with N6-pyridoxal phosphate-L-lysine at 279
PMID: 4052435

Members (3): O96142, PF3D7_0309500, PF3D7_1437000

Pathway: Aspartate and asparagine metabolism
Reactome R-PFA-8963693; GO: obsolete L-amino acid metabolic process (GO:0170033)

Parent pathway: Amino acid and derivative metabolism

PMID: 371355, 1094924